Target: Ndufab1
Organism: Mus musculus (translated from human by orthology)
Identifier: Q9CR21
Protein name: Acyl carrier protein, mitochondrial

Regulation collected from pathway and interaction resources:
Transcription factors without a cited paper, each regulates transcription of Ndufab1: E2f1 [ARACNe-GTEx, PAZAR, RegNetwork, TRED, DoRothEA confidence A]
Binding partners, no direction known: Slirp [HINT, HuRI, IntAct; PMID 28892042, 32296183]